Pathway: Protein processing in endoplasmic reticulum - Zobellia galactanivorans
KEGG pathway zga04141
Organism: Zobellia galactanivorans (Prokaryotes > Bacteria > Bacteroidota > Zobellia)
Projected from a reference pathway through KEGG orthologs, so not all of it need apply to this organism.
Class: Genetic Information Processing > Folding, sorting and degradation

The endoplasmic reticulum (ER) is a subcellular organelle where proteins are folded with the help of lumenal chaperones. Newly synthesized peptides enter the ER via the sec61 pore and are glycosylated. Correctly folded proteins are packaged into transport vesicles that shuttle them to the Golgi complex. Misfolded proteins are retained within the ER lumen in complex with molecular chaperones. Proteins that are terminally misfolded bind to BiP and are directed toward degradation through the proteasome in a process called ER-associated degradation (ERAD). Accumulation of misfolded proteins in the ER causes ER stress and activates a signaling pathway called the unfolded protein response (UPR). In certain severe situations, however, the protective mechanisms activated by the UPR are not sufficient to restore normal ER function and cells die by apoptosis.

## Genes
htpG (ZOBELLIA_607): Chaperone protein htpG [K04079]
ZOBELLIA_2876: Small heat shock protein [K13993]
ZOBELLIA_3839: Small heat shock protein [K13993]
ZOBELLIA_4237: Small heat shock protein [K13993]
